Organism: Verminephrobacter eiseniae EF01-2. Proteins placed by automatic annotation (unreviewed entries).

Sub-pathway: GMP from XMP (L-Gln route)
Step 1 of 1: GMP synthase (glutamine-hydrolyzing) (EC 6.3.5.2). Genes: guaA (Veis_1245, A1WHA6)
  XMP + L-glutamine + ATP + H2O = GMP + L-glutamate + AMP + diphosphate + 2 H(+) [RHEA:11680]

Pathway: GMP biosynthesis (purine metabolism) in Verminephrobacter eiseniae EF01-2.
